Protein modification > phosphorylation > protein serine/threonine phosphatase superfamily > PPP Fe-Zn-dependent phosphatase families > PP7-class phosphatase
Malus domestica, MapMan bin assignment (PLAZA 5.0)

Identifier: 18.4.25.1.6
Parent bin: Protein modification > phosphorylation > protein serine/threonine phosphatase superfamily > PPP Fe-Zn-dependent phosphatase families

Genes assigned to this bin (6):
MD09G1191500, MD15G1227500, MD13G1054400, MD02G1108000, MD06G1202700, MD06G1225000
